Lipoate biosynthesis in Mycoplasmopsis pulmonis NCTC10139

Genome GCF_900660575.1 (Mycoplasmota); 1 of 3 orthologous groups present.

- LplA, Lipoate-protein ligase A (COG0095; EC 6.3.1.20): EXC36_RS00155 (WP_041363879.1, 333 aa), EXC36_RS02165 (WP_010925244.1, 344 aa)
  L-lysyl-[lipoyl-carrier protein] + (R)-lipoate + ATP = N(6)-[(R)-lipoyl]-L-lysyl-[lipoyl-carrier protein] + AMP + diphosphate + H(+)
Not found in this genome: LipA (COG0320), LipB (COG0321)
